Gut microbiome atlas model msp_0617: Cysteine and methionine metabolism
Organism: unclassified Sutterellaceae (metagenomic species pangenome msp_0617)
25 reactions.
The model file names no subsystems; reactions are grouped by the subsystem or pathway that their identifiers have in BiGG, VMH, KEGG or MetaCyc, so a group may be only a fragment of its pathway.

- Acetyl-CoA + L-Serine => CoA + O-Acetyl-L-serine in the cytosol. serine O-acetyltransferase (EC 2.3.1.30), no gene assigned.
- H2S + O-Acetyl-L-serine => Acetate + H+ + L-Cysteine in the cytosol. O3-Acetyl-L-serine acetate-lyase (adding hydrogen sulfide) (EC 2.5.1.47, 2.5.1.65, 4.2.99.8), no gene assigned.
- H2O + L-Cysteine => NH3 + Pyruvate + H2S in the cytosol. L-Cysteine L-homocysteine-lyase (deaminating) (EC 4.1.99.1, 4.4.1.1, 4.4.1.8), no gene assigned.
- H2O + L-Cystine <=> NH3 + Pyruvate + Thiocysteine in the cytosol. L-Cystine Lysteine-lyase (deaminating) (EC 4.4.1.1, 4.4.1.8), no gene assigned.
- O2 + L-Cysteine => H+ + 3-Sulfinoalanine in the cytosol. L-Cysteine:oxygen oxidoreductase (EC 1.13.11.20), no gene assigned.
- 2-Oxoglutarate + L-Cysteine <=> L-Glutamate + Mercaptopyruvate in the cytosol. L-Cysteine:2-oxoglutarate aminotransferase (EC 2.6.1.3, 2.6.1.1), no gene assigned.
- 2-Oxoglutarate + L-Cysteate <=> L-Glutamate + 3-Sulfopyruvate in the cytosol. L-Cysteate:2-oxoglutarate aminotransferase (EC 2.6.1.1), no gene assigned.
- L-Glutamate + 3-Sulfinopyruvate => 2-Oxoglutarate + 3-Sulfinoalanine in the cytosol. 3-Sulfino-L-alanine:2-oxoglutarate aminotransferase (EC 2.6.1.1), no gene assigned.
- L-Glutamate + 4-methylthio 2-oxobutyrate <=> 2-Oxoglutarate + L-Methionine in the cytosol. 2-keto-4-methylthiobutyrate transamination (EC 2.6.1.5, 2.6.1.57), no gene assigned.
- H2O + ATP + L-Methionine <=> Phosphate + PPi + S-Adenosyl-L-methionine in the cytosol. ATP:L-methione S-adenosyltransferase (EC 2.5.1.6), no gene assigned.
- S-Adenosyl-L-methionine + H+ => CO2 + S-Adenosylmethioninamine in the cytosol. S-Adenosyl-L-methionine carboxy-lyase (EC 4.1.1.50), no gene assigned.
- Putrescine + S-Adenosylmethioninamine => H+ + 5-Methylthioadenosine + Spermidine in the cytosol. S-Adenosylmethioninamine:putrescine 3-aminopropyltransferase (EC 2.5.1.16), no gene assigned.
- H2O + 5-Methylthioadenosine <=> Adenine + 5-Methylthio-D-ribose in the cytosol. Methylthioadenosine methylthioribohydrolase (EC 3.2.2.16, 3.2.2.9), no gene assigned.
- H2O + S-Adenosyl-homocysteine <=> Adenine + S-Ribosylhomocysteine in the cytosol. S-Adenosyl-L-homocysteine homocysteinylribohydrolase (EC 3.2.2.9), no gene assigned.
- Phosphate + H+ + 5-Methylthioadenosine <=> Adenine + methylthioribose-1-phosphate in the cytosol. 5'-Methylthioadenosine:orthophosphate (EC 2.4.2.28), no gene assigned.
- methylthioribose-1-phosphate <=> methylthioribulose-1-phosphate in the cytosol. 5-Methylthio-5-deoxy-D-ribose-1-phosphate ketol-isomerase (EC 5.3.1.23), no gene assigned.
- methylthioribulose-1-phosphate => H2O + 2,3-diketo5-methylthio-1-phosphopentane in the cytosol. S-Methyl-5-thio-D-ribulose-1-phosphate hydro-lyase (EC 4.2.1.109), no gene assigned.
- S-Adenosyl-L-methionine + Homocysteine => S-Adenosyl-homocysteine + L-Methionine + H+ in the cytosol. S-Adenosyl-L-methionine:L-homocysteine S-methyltransferase (EC 2.1.1.10), no gene assigned.
- S-Adenosyl-L-methionine + DNA cytosine => S-Adenosyl-homocysteine + H+ + DNA 5-methylcytosine in the cytosol. S-Adenosyl-L-methionine:DNA (cytosine-5-)-methyltransferase (EC 2.1.1.37), no gene assigned.
- Sulfite + Mercaptopyruvate => Pyruvate + H+ + H2S2O3 in the cytosol. 3-Mercaptopyruvate:cyanide sulfurtransferase (EC 2.8.1.2), no gene assigned.
- L-Serine <=> H2O + Dehydroalanine in the cytosol. L-Serine hydro-lyase (deaminating) (EC 4.3.1.17), no gene assigned.
- 5-Methyltetrahydrofolate + Homocysteine => L-Methionine + Tetrahydrofolate in the cytosol. 5-Methyltetrahydrofolate:L-homocysteine S-methyltransferase (EC 2.1.1.13, 2.1.1.14), no gene assigned.
- Acetyl-CoA + L-Homoserine => CoA + O-Acetyl-L-homoserine in the cytosol. Acetyl-CoA:L-homoserine O-acetyltransferase (EC 2.3.1.31), no gene assigned.
- 5-Methyltetrahydropteroyltri-L-glutamate + Homocysteine => L-Methionine + Tetrahydropteroyltri-L-glutamate in the cytosol. 5-Methyltetrahydropteroyltri-L-glutamate:L-homocysteine (EC 2.1.1.14), no gene assigned.
- H2O + L-Cysteate => NH3 + Pyruvate + Sulfite in the cytosol. L-cysteate bisulfite-lyase (deaminating) (EC 4.4.1.25), no gene assigned.